One subsystem of 9541 (GEMsforTrophicLevels), a genome-scale metabolic model of Macaca fascicularis: 6 reactions and 3 genes.

1. Phenylalanine Transaminase, Mitochondrial, EC 2.6.1.58
   AKG + phenylalanine <=> glutamate + phenylpyruvate  (mitochondria)
   Genes: GOT2 or TAT

2. Formation of Phenyl-Lactate, EC 1.1.1.28
   NAD+ + Phenyllactate <=> H+ + NADH + phenylpyruvate  (cytosol)

3. Hydroxylation of 3- (3-Hydroxyphenyl)Propionate, EC 3.1.1.4
   H+ + NADPH + O2 + 3-(3-Hydroxy-Phenyl)Propionate => H2O + NADP+ + 3-(3-Hydroxy-Phenyl)Propionate Hydroxy Derivative  (cytosol)
   Evidence: PMID 11375750

4. Glucuronidation of 3- (3-Hydroxyphenyl)Propionate Hydroxy Derivative
   UDP-glucuronate + 3-(3-Hydroxy-Phenyl)Propionate Hydroxy Derivative => H+ + UDP + 3-(3-Hydroxy-Phenyl)Propionate Hydroxy Derivative Glucuronide  (cytosol)
   Evidence: PMID 11375750

5. Phenylacetate Coenzyme A Ligase, Mitochondrial
   ATP + CoA + phenylacetate => AMP + PPi + phenylacetyl-CoA  (mitochondria)

6. Glycine-N-Acetyltransferase
   glycine + phenylacetyl-CoA <=> CoA + H+ + phenylacetylglycine  (mitochondria)
   Genes: GLYAT
   Evidence: PMID 18854818, 21591676

Subsystem: Phenylalanine metabolism